Organism: Salinibacillus xinjiangensis. Proteins placed by automatic annotation (unreviewed entries).

Member: pyridoxal 5'-phosphate synthase (glutamine hydrolyzing) (EC 4.3.3.6). Genes: pdxS (GH754_16910, A0A6G1XAJ0)
  aldehydo-D-ribose 5-phosphate + D-glyceraldehyde 3-phosphate + L-glutamine = pyridoxal 5'-phosphate + L-glutamate + phosphate + 3 H2O + H(+) [RHEA:31507]
Member: pyridoxal 5'-phosphate synthase (glutamine hydrolyzing) (EC 4.3.3.6); glutaminase (EC 3.5.1.2). Genes: pdxT (GH754_16905, A0A6G1XAX7)
  aldehydo-D-ribose 5-phosphate + D-glyceraldehyde 3-phosphate + L-glutamine = pyridoxal 5'-phosphate + L-glutamate + phosphate + 3 H2O + H(+) [RHEA:31507]
  L-glutamine + H2O = L-glutamate + NH4(+) [RHEA:15889]

Pathway: pyridoxal 5'-phosphate biosynthesis (cofactor biosynthesis) in Salinibacillus xinjiangensis.
